# Phytohormone action > abscisic acid > perception and signalling > perception modulator (ABAR)

Organism: Manihot esculenta
Source: MapMan bin assignment (MapMan store resource 540)

Genes assigned to this bin (1):
- LOC110620493 (magnesium-chelatase subunit ChlH, chloroplastic)

Identifier: 11.1.2.6
Parent bin: Phytohormone action > abscisic acid > perception and signalling
